One subsystem of EMBL GEMs Erythrobacter litoralis HTCC2594, a genome-scale metabolic model of Erythrobacter litoralis HTCC2594: 25 reactions and 20 genes.
The model file names no subsystems; reactions are grouped by the subsystem or pathway that their identifiers have in BiGG, VMH, KEGG or MetaCyc, so a group may be only a fragment of its pathway.

1. Murein D,D-endopeptidase (murein4px4px4p) (periplasm)
   H2O + Three disacharide linked murein units (tetrapeptide crosslinked tetrapeptide (A2pm->D-ala) & tetrapeptide corsslinked tetrapeptide (A2pm->D-ala)) (middle of chain) -> Three disacharide linked murein units (tetrapeptide crosslinked tetrapeptide (A2pm->D-ala), one uncrosslinked tetrapaptide) (middle of chain)  (periplasm)

2. Murein lytic transglycosylase (murein4px4p4p) (periplasm)
   Three disacharide linked murein units (tetrapeptide crosslinked tetrapeptide (A2pm->D-ala), one uncrosslinked tetrapaptide) (middle of chain) -> N-Acetyl-D-glucosamine(anhydrous)N-Acetylmuramyl-tetrapeptide + Two disacharide linked murein units, tetrapeptide corsslinked tetrapeptide (A2pm->D-ala) (middle of chain)  (periplasm)
   Genes: WP_011413770.1 or WP_011414168.1 or WP_011414316.1 or WP_011414479.1 or WP_011415017.1 or WP_041685465.1

3. N-Acetyl-D-glucosamine(anhydrous)N-Acetylmuramyl-tetrapeptide amidase (periplasm)
   N-Acetyl-D-glucosamine(anhydrous)N-Acetylmuramyl-tetrapeptide + H2O -> L-alanine-D-glutamate-meso-2,6-diaminoheptanedioate-D-alanine + N-Acetyl-D-glucosamine(anhydrous)N-Acetylmuramic acid  (periplasm)
   Genes: WP_011414281.1 or WP_011414512.1

4. Tetrapeptide (LalaDgluMdapDala) transport via ABC system (periplasm)
   ATP [cytosol] + H2O [cytosol] + L-alanine-D-glutamate-meso-2,6-diaminoheptanedioate-D-alanine [periplasm] -> L-alanine-D-glutamate-meso-2,6-diaminoheptanedioate-D-alanine [cytosol] + ADP [cytosol] + H+ [cytosol] + Phosphate [cytosol]

5. Tetrapeptide L,D-carboxypeptidase
   L-alanine-D-glutamate-meso-2,6-diaminoheptanedioate-D-alanine + H2O -> L-alanine-D-glutamate-meso-2,6-diaminoheptanedioate + D-Alanine  (cytosol)
   Genes: WP_011414395.1

6. UDP-N-acetylmuramate:L-alanyl-gamma-D-glutamyl-meso-diaminopimelate ligase
   L-alanine-D-glutamate-meso-2,6-diaminoheptanedioate + ATP + UDP-N-acetylmuramate -> ADP + H+ + Phosphate + UDP-N-acetylmuramoyl-L-alanyl-D-gamma-glutamyl-meso-2,6-diaminopimelate  (cytosol)

7. GlcNAc-anhMurNAc transport in via proton symport (periplasm)
   N-Acetyl-D-glucosamine(anhydrous)N-Acetylmuramic acid [periplasm] + H+ [periplasm] -> N-Acetyl-D-glucosamine(anhydrous)N-Acetylmuramic acid [cytosol] + H+ [cytosol]
   Genes: WP_011414448.1

8. N-Acetyl-D-glucosamine(anhydrous)N-Acetylmuramyl beta -1,4-N-acetylglucosaminidase
   N-Acetyl-D-glucosamine(anhydrous)N-Acetylmuramic acid + H2O -> N-Acetyl-D-glucosamine + 1,6-anhydrous-N-Acetylmuramate  (cytosol)
   Genes: WP_041684962.1 or WP_041685027.1

9. N-acetylglucosamine kinase, EC 2.7.1.59
   N-Acetyl-D-glucosamine + ATP -> N-Acetyl-D-glucosamine 6-phosphate + ADP + H+  (cytosol)

10. 1,6-anhydrous-N-Acetylmuramate kinase
   1,6-anhydrous-N-Acetylmuramate + ATP + H2O -> N-acetylmuramate 6-phosphate + ADP + H+  (cytosol)

11. GlcNAc-anhMurNAc tetrapeptide transport in via proton symport (periplasm)
   N-Acetyl-D-glucosamine(anhydrous)N-Acetylmuramyl-tetrapeptide [periplasm] + H+ [periplasm] -> N-Acetyl-D-glucosamine(anhydrous)N-Acetylmuramyl-tetrapeptide [cytosol] + H+ [cytosol]
   Genes: WP_011414448.1

12. N-Acetyl-D-glucosamine(anhydrous)N-Acetylmuramyl-tetrapeptide amidase
   N-Acetyl-D-glucosamine(anhydrous)N-Acetylmuramyl-tetrapeptide + H2O -> L-alanine-D-glutamate-meso-2,6-diaminoheptanedioate-D-alanine + N-Acetyl-D-glucosamine(anhydrous)N-Acetylmuramic acid  (cytosol)
   Genes: WP_011413207.1 or WP_011414512.1

13. N-Acetyl-D-glucosamine(anhydrous)N-Acetylmuramyl-tetrapeptide L,D-carboxypeptidase
   N-Acetyl-D-glucosamine(anhydrous)N-Acetylmuramyl-tetrapeptide + H2O -> D-Alanine + N-Acetyl-D-glucosamine(anhydrous)N-Acetylmuramyl-tripeptide  (cytosol)
   Genes: WP_011414395.1

14. N-Acetyl-D-glucosamine(anhydrous)N-Acetylmuramyl-tripeptide amidase
   N-Acetyl-D-glucosamine(anhydrous)N-Acetylmuramyl-tripeptide + H2O -> L-alanine-D-glutamate-meso-2,6-diaminoheptanedioate + N-Acetyl-D-glucosamine(anhydrous)N-Acetylmuramic acid  (cytosol)
   Genes: WP_011413207.1 or WP_011414512.1

15. N-Acetyl-D-glucosamine(anhydrous)N-Acetylmuramyl-tripeptide beta -1,4-N-acetylglucosaminidase
   N-Acetyl-D-glucosamine(anhydrous)N-Acetylmuramyl-tripeptide + H2O -> N-Acetyl-D-glucosamine + 1,6-anhydrous-N-Acetylmuramyl-tripeptide  (cytosol)
   Genes: WP_041684962.1 or WP_041685027.1

16. Anhydrous-N-Acetylmuramyl-tripeptide amidase
   1,6-anhydrous-N-Acetylmuramyl-tripeptide + H2O -> L-alanine-D-glutamate-meso-2,6-diaminoheptanedioate + 1,6-anhydrous-N-Acetylmuramate  (cytosol)
   Genes: WP_011413207.1 or WP_011414512.1

17. N-Acetyl-D-glucosamine(anhydrous)N-Acetylmuramyl-tetrapeptide beta -1,4-N-acetylglucosaminidase
   N-Acetyl-D-glucosamine(anhydrous)N-Acetylmuramyl-tetrapeptide + H2O -> N-Acetyl-D-glucosamine + 1,6-anhydrous-N-Acetylmuramyl-tetrapeptide  (cytosol)
   Genes: WP_041684962.1 or WP_041685027.1

18. Anhydrous-N-Acetylmuramyl-tetrapeptide amidase
   1,6-anhydrous-N-Acetylmuramyl-tetrapeptide + H2O -> L-alanine-D-glutamate-meso-2,6-diaminoheptanedioate-D-alanine + 1,6-anhydrous-N-Acetylmuramate  (cytosol)
   Genes: WP_011413207.1 or WP_011414512.1

19. Anhydrous-N-Acetylmuramyl-tetrapeptide L,D-carboxypeptidase
   1,6-anhydrous-N-Acetylmuramyl-tetrapeptide + H2O -> D-Alanine + 1,6-anhydrous-N-Acetylmuramyl-tripeptide  (cytosol)
   Genes: WP_011414395.1

20. Murein D,D-endopeptidase (murein4px4p) (periplasm)
   H2O + Two disacharide linked murein units, tetrapeptide corsslinked tetrapeptide (A2pm->D-ala) (middle of chain) -> Two linked disacharide tetrapeptide murein units (uncrosslinked, middle of chain)  (periplasm)

21. Murein lytic transglycosylase (murein4p4p) (periplasm)
   Two linked disacharide tetrapeptide murein units (uncrosslinked, middle of chain) -> 2 N-Acetyl-D-glucosamine(anhydrous)N-Acetylmuramyl-tetrapeptide  (periplasm)
   Genes: WP_011413770.1 or WP_011414168.1 or WP_011414316.1 or WP_011414479.1 or WP_011415017.1 or WP_041685465.1

22. Murein L,D-endopeptidase (murein5px3p) (periplasm)
   H2O + Two disacharide linked murein units, pentapeptide corsslinked tripeptide (A2pm->A2pm) (middle of chain) -> Two linked disacharide pentapeptide and tripeptide murein units (uncrosslinked, middle of chain)  (periplasm)
   Genes: WP_011413090.1 or WP_011413173.1 or WP_011413252.1 or WP_011414613.1 or WP_011415380.1 or WP_011415441.1 or WP_011415558.1

23. Murein lytic transglycosylase (murein4p3p) (periplasm)
   Two linked disacharide tetrapeptide and tripeptide murein units (uncrosslinked, middle of chain) -> N-Acetyl-D-glucosamine(anhydrous)N-Acetylmuramyl-tripeptide + N-Acetyl-D-glucosamine(anhydrous)N-Acetylmuramyl-tetrapeptide  (periplasm)
   Genes: WP_011413770.1 or WP_011414168.1 or WP_011414316.1 or WP_011414479.1 or WP_011415017.1 or WP_041685465.1

24. GlcNAc-anhMurNAc tripeptide transport in via proton symport (periplasm)
   N-Acetyl-D-glucosamine(anhydrous)N-Acetylmuramyl-tripeptide [periplasm] + H+ [periplasm] -> N-Acetyl-D-glucosamine(anhydrous)N-Acetylmuramyl-tripeptide [cytosol] + H+ [cytosol]
   Genes: WP_011414448.1

25. Murein lytic transglycosylase (murein3p3p) (periplasm)
   Two linked disacharide tripeptide murein units (uncrosslinked, middle of chain) -> 2 N-Acetyl-D-glucosamine(anhydrous)N-Acetylmuramyl-tripeptide  (periplasm)
   Genes: WP_011413770.1 or WP_011414168.1 or WP_011414316.1 or WP_011414479.1 or WP_011415017.1 or WP_041685465.1

Genes: WP_011414395.1, WP_011413207.1, WP_011414512.1, WP_041684962.1, WP_041685027.1, WP_011414448.1, WP_011414281.1, WP_011413090.1, WP_011413173.1, WP_011413252.1, WP_011414613.1, WP_011415380.1, WP_011415441.1, WP_011415558.1, WP_011413770.1, WP_011414168.1, WP_011414316.1, WP_011414479.1, WP_011415017.1, WP_041685465.1

Subsystem: Murein Recycling